MapMan bin: Coenzyme metabolism > iron-sulfur cluster assembly machinery > plastidial SUF system > transfer phase > scaffold protein (SUF-A)
Species: Physcomitrium patens
Database: MapMan bin assignment (MapMan store resource 542)
Identifier: 7.11.1.2.1
Parent bin: Coenzyme metabolism > iron-sulfur cluster assembly machinery > plastidial SUF system > transfer phase

Genes assigned to this bin (3):
- pp3c2_12660v3.1
- pp3c1_29460v3.1
- pp3c14_20400v3.1
